# Solute transport > primary active transport > P-type ATPase superfamily > P4 family > phospholipid flippase complex > P4-type ATPase component ALA

Organism: Chlamydomonas reinhardtii
Source: MapMan bin assignment (PLAZA 5.0)

Genes assigned to this bin (4):
CHLRE_16g656500v5, CHLRE_07g316992v5, CHLRE_12g536000v5, CHLRE_12g536050v5

Identifier: 24.1.2.4.1.1
Parent bin: Solute transport > primary active transport > P-type ATPase superfamily > P4 family > phospholipid flippase complex
